Protein translocation > nucleus > nucleocytoplasmic transport > nuclear pore complex (NPC) > nuclear basket
Micromonas commoda, MapMan bin assignment (PLAZA 5.0)

Identifier: 23.5.1.1.5
Parent bin: Protein translocation > nucleus > nucleocytoplasmic transport > nuclear pore complex (NPC)
Child terms with annotated genes: Protein translocation > nucleus > nucleocytoplasmic transport > nuclear pore complex (NPC) > nuclear basket > nucleoporin (NUP50) (1); Protein translocation > nucleus > nucleocytoplasmic transport > nuclear pore complex (NPC) > nuclear basket > nucleoporin (NUA) (1)

Protein translocation > nucleus > nucleocytoplasmic transport > nuclear pore complex (NPC) > nuclear basket > nucleoporin (NUP50) (1):
MCO12G345

Protein translocation > nucleus > nucleocytoplasmic transport > nuclear pore complex (NPC) > nuclear basket > nucleoporin (NUA) (1):
MCO03G110
